A KEGG organism pathway
Organism: Platalea leucorodia (Eurasian spoonbill) (Eukaryotes > Animals > Birds > Pelecaniformes)
Derived from the reference map by orthology, which does not show that the pathway is active here.
Only part of this genome's gene assignments is listed here.

## Genes
EGFR (309586624): epidermal growth factor receptor [K04361; EC 2.7.10.1]
LOC309586696 (309586696): claudin [K06087]
CLDN34 (309586697): claudin [K06087]
CLDN10 (309587056): claudin [K06087]
CLDN14 (309587057): claudin [K06087]
CLDN23 (309591997): claudin [K06087]
LOC309592468 (309592468): claudin [K06087]
LOC309592785 (309592785): claudin [K06087]
CLDN11 (309593989): claudin [K06087]
LOC309594074 (309594074): claudin [K06087]
CLDN1 (309594116): claudin [K06087]
CLDN18 (309594176): claudin [K06087]
CLDN16 (309594344): claudin [K06087]
CLDN12 (309594775): claudin [K06087]
CLDN2 (309595800): claudin [K06087]
CLDN5 (309596542): claudin [K06087]
CLDN3 (309597968): claudin [K06087]
LOC309597985 (309597985): claudin [K06087]
LOC309598189 (309598189): claudin [K06087]
CLDN19 (309598420): claudin [K06087]
LOC309598421 (309598421): claudin [K06087]
CLDN25 (309599231): claudin [K06087]
LOC309604300 (309604300): claudin [K06087]
LOC309604561 (309604561): claudin [K06087]
OCLN (309599524): occludin [K06088]
HSPG2 (309598289): basement membrane-specific heparan sulfate proteoglycan core protein [K06255]
LAMP1 (309587143): lysosomal-associated membrane protein 1/2 [K06528]
LAMP2 (309595945): lysosomal-associated membrane protein 1/2 [K06528]
CHMP1B (309595946): charged multivesicular body protein 1 [K12197]
SCARB1 (309596636): scavenger receptor class B, member 1 [K13885]
SLC10A1 (309593796): solute carrier family 10 (sodium/bile acid cotransporter), member 1 [K14341]
LOC309602031 (309602031): charged multivesicular body protein 7 [K15053]
LOC309602804 (309602804): charged multivesicular body protein 7 [K15053]

This pathway is Virion - Hepatitis viruses - Platalea leucorodia (Eurasian spoonbill).
KEGG pathway plec03272
Class: Genetic Information Processing > Information processing in viruses
